Organism: Chenopodium quinoa
Source: MapMan bin assignment (MapMan store resource 546)

Genes assigned to this bin (10):
aur62002253-ra, aur62010876-ra, aur62015463-ra, aur62015864-ra, aur62020359-ra, aur62021389-ra, aur62025111-ra, aur62026127-ra, aur62033043-ra, aur62042006-ra

MapMan bin: Protein modification > phosphorylation > STE protein kinase superfamily > protein kinase (MAPKK)
Identifier: 18.4.2.1
Parent bin: Protein modification > phosphorylation > STE protein kinase superfamily
